Organism: Danio rerio

Ligands in cell-cell communication lists:
- il1b: listed by CellChatDB; IL1 signalling; secreted signaling; KEGG: mmu04060
- il1fma: listed by CellChatDB; IL1 signalling; secreted signaling; KEGG: mmu04060

Receptor: IL1RL2_IL1RAP